Organism: Tessaracoccus flavescens SST-39T, genome GCF_001998865.1 (Actinomycetota); 1 of 7 orthologous groups of one pathway present.

- DotG, Type IVB secretion/DNA transfer system protein DotG/IcmE, contains pentapeptide repeats (COG1357): BW733_RS03820 (WP_077348042.1, 200 aa)
Not found in this genome: DotC (COG6034), DotD (COG6035), DotE (COG6036), DotF (COG6037), DotH (COG6038), DotN (COG6039)

Pathway or system: Type IVB secretion/DNA transfer system.
